Fatty acid biosynthesis in Pseudomonas corrugata

Class: Lipid metabolism. Proteins placed by automatic annotation (unreviewed entries).

Member: enoyl-[acyl-carrier-protein] reductase (NADH) (EC 1.3.1.9). Genes: ALQ77_02802 (A0A3M3EQK9)
  a 2,3-saturated acyl-[ACP] + NAD(+) = a (2E)-enoyl-[ACP] + NADH + H(+) [RHEA:10240]
Member: 3-hydroxyacyl-[acyl-carrier-protein] dehydratase (EC 4.2.1.59); trans-2-decenoyl-[acyl-carrier-protein] isomerase (EC 5.3.3.14). Genes: fabA (ALQ77_00816, A0A3M3DZN0)
  a (3R)-hydroxyacyl-[ACP] = a (2E)-enoyl-[ACP] + H2O [RHEA:13097]
  (3R)-hydroxydecanoyl-[ACP] = (2E)-decenoyl-[ACP] + H2O [RHEA:41860]
  (2E)-decenoyl-[ACP] = (3Z)-decenoyl-[ACP] [RHEA:23568]
Member: 3-oxoacyl-[acyl-carrier-protein] reductase (EC 1.1.1.100). Genes: ALQ77_03145 (A0A3M3DZW4)
  a (3R)-hydroxyacyl-[ACP] + NADP(+) = a 3-oxoacyl-[ACP] + NADPH + H(+) [RHEA:17397]
Member: beta-ketoacyl-[acyl-carrier-protein] synthase I (EC 2.3.1.41). Genes: ALQ77_04774 (A0A3M3DZK5)
  a fatty acyl-[ACP] + malonyl-[ACP] + H(+) = a 3-oxoacyl-[ACP] + holo-[ACP] + CO2 [RHEA:22836]
  (3Z)-decenoyl-[ACP] + malonyl-[ACP] + H(+) = 3-oxo-(5Z)-dodecenoyl-[ACP] + holo-[ACP] + CO2 [RHEA:54940]
Member: beta-ketoacyl-[acyl-carrier-protein] synthase I (EC 2.3.1.41); beta-ketoacyl-[acyl-carrier-protein] synthase II (EC 2.3.1.179). Genes: ALQ77_03147 (A0A3M3DXX9), ALQ77_03675 (A0A3M3ESL4)
  a fatty acyl-[ACP] + malonyl-[ACP] + H(+) = a 3-oxoacyl-[ACP] + holo-[ACP] + CO2 [RHEA:22836]
  (9Z)-hexadecenoyl-[ACP] + malonyl-[ACP] + H(+) = 3-oxo-(11Z)-octadecenoyl-[ACP] + holo-[ACP] + CO2 [RHEA:55040]
Other members. Genes: acpP (ALQ77_03146, A0A3M3DX65), ALQ77_02483 (A0A3M3EIL2), ALQ77_02480 (A0A3M3EIV0), acpP (ALQ77_02494, A0A3M3EIZ0), ALQ77_01993 (A0A3M3F262), ALQ77_01258 (A0A3M3F2X2)
